UMP biosynthesis via de novo pathway in Clostridium lentum

Class: Pyrimidine metabolism. Proteins placed by automatic annotation (unreviewed entries).

Sub-pathway: (S)-dihydroorotate from bicarbonate
Step 1 of 3: carbamoyl-phosphate synthase (glutamine-hydrolyzing) (EC 6.3.5.5); glutaminase (EC 3.5.1.2). Genes: carA (H8R92_08130, A0A8I0ADG1)
  hydrogencarbonate + L-glutamine + 2 ATP + H2O = carbamoyl phosphate + L-glutamate + 2 ADP + phosphate + 2 H(+) [RHEA:18633]
  L-glutamine + H2O = L-glutamate + NH4(+) [RHEA:15889]
Step 1 of 3: carbamoyl-phosphate synthase (glutamine-hydrolyzing) (EC 6.3.5.5); carbamoyl-phosphate synthase (ammonia) (EC 6.3.4.16). Genes: carB (H8R92_08135, A0A8I0AEN6)
  hydrogencarbonate + L-glutamine + 2 ATP + H2O = carbamoyl phosphate + L-glutamate + 2 ADP + phosphate + 2 H(+) [RHEA:18633]
  hydrogencarbonate + NH4(+) + 2 ATP = carbamoyl phosphate + 2 ADP + phosphate + 2 H(+) [RHEA:18029]
Step 2 of 3: aspartate carbamoyltransferase (EC 2.1.3.2). Genes: pyrB (H8R92_12095, A0A8I0DMF1)
  carbamoyl phosphate + L-aspartate = N-carbamoyl-L-aspartate + phosphate + H(+) [RHEA:20013]
Step 3 of 3: dihydroorotase (EC 3.5.2.3). Genes: pyrC (H8R92_12100, A0A8I0DP78)
  (S)-dihydroorotate + H2O = N-carbamoyl-L-aspartate + H(+) [RHEA:24296]

Sub-pathway: orotate from (S)-dihydroorotate (NAD(+) route)
Step 1 of 1: dihydroorotate dehydrogenase (NAD(+)) (EC 1.3.1.14). Genes: pyrD (H8R92_12115, A0A8I0DQ47)
  (S)-dihydroorotate + NAD(+) = orotate + NADH + H(+) [RHEA:13513]
  (S)-dihydroorotate + A = orotate + AH2 [RHEA:18073]

Sub-pathway: UMP from orotate
Step 1 of 2: orotate phosphoribosyltransferase (EC 2.4.2.10). Genes: pyrE (H8R92_09960, A0A8I0A614)
  orotidine 5'-phosphate + diphosphate = orotate + 5-phospho-alpha-D-ribose 1-diphosphate [RHEA:10380]
Step 2 of 2: orotidine-5'-phosphate decarboxylase (EC 4.1.1.23). Genes: pyrF (H8R92_12105, A0A8I0DPG8)
  orotidine 5'-phosphate + H(+) = UMP + CO2 [RHEA:11596]

Not placed at a step:
Other members. Genes: pyrK (H8R92_12110, A0A8I0DQD1)
